L-valine biosynthesis in Winogradskyella psychrotolerans RS-3

Class: Amino-acid biosynthesis. Proteins placed by automatic annotation (unreviewed entries).

Sub-pathway: L-valine from pyruvate
Step 1 of 4: acetolactate synthase (EC 2.2.1.6). Genes: ADIWIN_0221 (S7VZJ1), ADIWIN_0222 (S7XFU5)
  2 pyruvate + H(+) = (2S)-2-acetolactate + CO2 [RHEA:25249]
Step 2 of 4: ketol-acid reductoisomerase (NADP(+)) (EC 1.1.1.86); ketol-acid reductoisomerase [NAD(P)(+)] (EC 1.1.1.383). Genes: ilvC (ADIWIN_0223, S7X712)
  (2R)-2,3-dihydroxy-3-methylbutanoate + NADP(+) = (2S)-2-acetolactate + NADPH + H(+) [RHEA:22068]
  (2R,3R)-2,3-dihydroxy-3-methylpentanoate + NADP(+) = (S)-2-ethyl-2-hydroxy-3-oxobutanoate + NADPH + H(+) [RHEA:13493]
Step 3 of 4: dihydroxy-acid dehydratase (EC 4.2.1.9). Genes: ilvD (ADIWIN_0220, S7VXI4)
  (2R)-2,3-dihydroxy-3-methylbutanoate = 3-methyl-2-oxobutanoate + H2O [RHEA:24809]
  (2R,3R)-2,3-dihydroxy-3-methylpentanoate = (S)-3-methyl-2-oxopentanoate + H2O [RHEA:27694]
Step 4 of 4: branched-chain-amino-acid transaminase (EC 2.6.1.42). Genes: ADIWIN_2326 (S7X9M2)
  L-leucine + 2-oxoglutarate = 4-methyl-2-oxopentanoate + L-glutamate [RHEA:18321]
  L-valine + 2-oxoglutarate = 3-methyl-2-oxobutanoate + L-glutamate [RHEA:24813]
  L-isoleucine + 2-oxoglutarate = (S)-3-methyl-2-oxopentanoate + L-glutamate [RHEA:24801]
